Organism: Prunus persica
Source: PlantRegMap
Method: promoter motif matches that lie in conserved elements or pass the FunTFBS conservation filter

Targets with a functional binding site (FunTFBS) (10):
Prupe.1G079800, Prupe.1G140400, Prupe.1G253800, Prupe.2G287900, Prupe.2G291800, Prupe.3G266500, Prupe.4G017200, Prupe.4G257500, Prupe.5G083900, Prupe.6G238300

Targets with a motif in a conserved element (43):
Prupe.5G219200, Prupe.3G249400, Prupe.5G218100, Prupe.5G157800, Prupe.3G075500, Prupe.8G202200, Prupe.8G022200, Prupe.2G245800, Prupe.5G045000, Prupe.7G147600, Prupe.1G126000, Prupe.3G265400, Prupe.3G143400, Prupe.3G004300, Prupe.3G002600, Prupe.5G199900, Prupe.2G317600, Prupe.6G271500, Prupe.2G184000, Prupe.6G117500, Prupe.5G194400, Prupe.3G018000, Prupe.6G235400, Prupe.2G093900, Prupe.6G128800,
Prupe.5G236200, Prupe.7G209800, Prupe.4G165300, Prupe.6G028600, Prupe.7G100300, Prupe.4G019500, Prupe.6G354100, Prupe.3G279500, Prupe.5G130800, Prupe.7G126700, Prupe.1G155500, Prupe.6G337000, Prupe.6G293900, Prupe.6G290800, Prupe.1G025500, Prupe.4G139900, Prupe.1G094200, Prupe.3G080100

Regulon: Prupe.6G032800 targets
